Glycine biosynthesis in Aeromicrobium fastidiosum

Class: Amino-acid biosynthesis. Proteins placed by automatic annotation (unreviewed entries).

Sub-pathway: glycine from L-serine
Step 1 of 1: glycine hydroxymethyltransferase (EC 2.1.2.1). Genes: glyA (ESP62_004075, A0A641ATJ5)
  (6R)-5,10-methylene-5,6,7,8-tetrahydrofolate + glycine + H2O = (6S)-5,6,7,8-tetrahydrofolate + L-serine [RHEA:15481]
